One subsystem of AGORA2 Escherichia coli ERR2221214, a genome-scale metabolic model of Escherichia coli ERR2221214, version 2.01: 10 reactions and 9 genes.

1. 4-amino-5-hydroxymethyl-2-methylpyrimidine synthetase
   5-amino-1-(5-phospho-D-ribosyl)imidazole + H2O → 4-Amino-5-hydroxymethyl-2-methylpyrimidine + glycolaldehyde + 0.5 O2 + phosphate  (cytosol)
   Genes: ERR2221214.contigs.RAST.CDS.1278
   MetaNetX MNXR80464

2. hydroxymethylpyrimidine kinase (ATP), EC 2.7.1.49
   4-Amino-5-hydroxymethyl-2-methylpyrimidine + ATP → 4-Amino-2-methyl-5-phosphomethylpyrimidine + ADP + H+  (cytosol)
   Genes: ERR2221214.contigs.RAST.CDS.4193
   MetaNetX MNXR2985

3. phosphomethylpyrimidine kinase, EC 2.7.4.7
   4-Amino-2-methyl-5-phosphomethylpyrimidine + ATP → 2-Methyl-4-amino-5-hydroxymethylpyrimidine diphosphate + ADP  (cytosol)
   Genes: ERR2221214.contigs.RAST.CDS.4193
   MetaNetX MNXR69768

4. thiamine-phosphate diphosphorylase, EC 2.5.1.3
   2-Methyl-4-amino-5-hydroxymethylpyrimidine diphosphate + 4-Methyl-5-(2-phosphoethyl)-thiazole + H+ → Diphosphate + Thiamin monophosphate  (cytosol)
   Genes: ERR2221214.contigs.RAST.CDS.1279
   MetaNetX MNXR55960

5. Thiamin Phosphatase, EC 3.1.3.1, 3.1.3.100, 3.1.3.2
   H2O + Thiamin monophosphate → phosphate + Thiamin  (cytosol)
   KEGG R02135; MetaNetX MNXR104823

6. thiamine kinase, EC 2.7.1.89
   ATP + Thiamin → ADP + H+ + Thiamin monophosphate  (cytosol)
   Genes: ERR2221214.contigs.RAST.CDS.935

7. thiamine-phosphate kinase, EC 2.7.4.16
   ATP + Thiamin monophosphate → ADP + Thiamine diphosphate  (cytosol)
   Genes: ERR2221214.contigs.RAST.CDS.2447

8. 4-amino-2-methyl-5-phosphomethylpyrimidine synthetase
   5-amino-1-(5-phospho-D-ribosyl)imidazole + H2O + NAD+ → 4-Amino-2-methyl-5-phosphomethylpyrimidine + 2 Formate + 3 H+ + NADH  (cytosol)
   MetaNetX MNXR68362

9. hydroxyethylthiazole kinase, EC 2.7.1.50
   4-Methyl-5-(2-hydroxyethyl)-thiazole + ATP → 4-Methyl-5-(2-phosphoethyl)-thiazole + ADP + H+  (cytosol)
   Genes: ERR2221214.contigs.RAST.CDS.4194
   MetaNetX MNXR2946

10. thiazole phosphate synthesis
   ATP + L-cysteine + 1-deoxy-D-xylulose 5-phosphate + L-tyrosine → 4-Hydroxy-benzyl alcohol + 4-Methyl-5-(2-phosphoethyl)-thiazole + L-alanine + AMP + CO2 + H2O + H+ + Diphosphate  (cytosol)
   Genes: unknown genes and ERR2221214.contigs.RAST.CDS.1281 and unknown gene and ERR2221214.contigs.RAST.CDS.1280 and ERR2221214.contigs.RAST.CDS.1282
   MetaNetX MNXR69971

Genes: ERR2221214.contigs.RAST.CDS.1278, ERR2221214.contigs.RAST.CDS.4194, ERR2221214.contigs.RAST.CDS.4193, ERR2221214.contigs.RAST.CDS.1281, ERR2221214.contigs.RAST.CDS.1280, ERR2221214.contigs.RAST.CDS.1282, ERR2221214.contigs.RAST.CDS.935, ERR2221214.contigs.RAST.CDS.2447, ERR2221214.contigs.RAST.CDS.1279

Subsystem: Thiamine metabolism